Organism: Oenanthe oenanthe. Proteins placed by automatic annotation (unreviewed entries).

Sub-pathway: 5-amino-1-(5-phospho-D-ribosyl)imidazole from N(2)-formyl-N(1)-(5-phospho-D-ribosyl)glycinamide
Step 2 of 2: phosphoribosylformylglycinamidine cyclo-ligase (EC 6.3.3.1); phosphoribosylamine--glycine ligase (EC 6.3.4.13); phosphoribosylglycinamide formyltransferase 1 (EC 2.1.2.2). Genes: Gart (OENOEN_R12789, A0A7L1DSB1)
  2-formamido-N(1)-(5-O-phospho-beta-D-ribosyl)acetamidine + ATP = 5-amino-1-(5-phospho-beta-D-ribosyl)imidazole + ADP + phosphate + H(+) [RHEA:23032]
  5-phospho-beta-D-ribosylamine + glycine + ATP = N(1)-(5-phospho-beta-D-ribosyl)glycinamide + ADP + phosphate + H(+) [RHEA:17453]
  N(1)-(5-phospho-beta-D-ribosyl)glycinamide + (6R)-10-formyltetrahydrofolate = N(2)-formyl-N(1)-(5-phospho-beta-D-ribosyl)glycinamide + (6S)-5,6,7,8-tetrahydrofolate + H(+) [RHEA:15053]

Sub-pathway: IMP from 5-formamido-1-(5-phospho-D-ribosyl)imidazole-4-carboxamide
Step 1 of 1: IMP cyclohydrolase (EC 3.5.4.10); phosphoribosylaminoimidazolecarboxamide formyltransferase (EC 2.1.2.3). Genes: Atic (OENOEN_R02215, A0A7L1DWP4)
  IMP + H2O = 5-formamido-1-(5-phospho-D-ribosyl)imidazole-4-carboxamide [RHEA:18445]
  (6R)-10-formyltetrahydrofolate + 5-amino-1-(5-phospho-beta-D-ribosyl)imidazole-4-carboxamide = 5-formamido-1-(5-phospho-D-ribosyl)imidazole-4-carboxamide + (6S)-5,6,7,8-tetrahydrofolate [RHEA:22192]
  10-formyldihydrofolate + 5-amino-1-(5-phospho-beta-D-ribosyl)imidazole-4-carboxamide = 5-formamido-1-(5-phospho-D-ribosyl)imidazole-4-carboxamide + 7,8-dihydrofolate [RHEA:59144]

Not placed at a step:
Other members. Genes: Airc_0 (OENOEN_R09173, A0A7L1E3U1), Airc_1 (OENOEN_R07175, A0A7L1ETK1)

Pathway: IMP biosynthesis via de novo pathway (purine metabolism) in Oenanthe oenanthe.
